5-phospho-alpha-D-ribose 1-diphosphate biosynthesis in Pantoea conspicua

Class: Metabolic intermediate biosynthesis. Proteins placed by automatic annotation (unreviewed entries).

Sub-pathway: 5-phospho-alpha-D-ribose 1-diphosphate from D-ribose 5-phosphate (route I)
Step 1 of 1: ribose-phosphate diphosphokinase (EC 2.7.6.1). Genes: prs (HA41_16805, A0A1X1BSH3)
  D-ribose 5-phosphate + ATP = 5-phospho-alpha-D-ribose 1-diphosphate + AMP + H(+) [RHEA:15609]

Sub-pathway: 5-phospho-alpha-D-ribose 1-diphosphate from D-ribose 5-phosphate (route II)
Step 3 of 3: ribose 1,5-bisphosphate phosphokinase (EC 2.7.4.23). Genes: phnN (HA41_17410, A0A1X1BRY2)
  alpha-D-ribose 1,5-bisphosphate + ATP = 5-phospho-alpha-D-ribose 1-diphosphate + ADP [RHEA:20109]

Not placed at a step:
Member: phosphopentomutase (EC 5.4.2.7). Genes: deoB (HA41_13725, A0A1X1BU70)
  alpha-D-ribose 1-phosphate = D-ribose 5-phosphate [RHEA:18793]
  2-deoxy-alpha-D-ribose 1-phosphate = 2-deoxy-D-ribose 5-phosphate [RHEA:27658]
